Bacteriochlorophyll biosynthesis in Methyloversatilis universalis FAM5

Class: Porphyrin-containing compound metabolism. Proteins placed by automatic annotation (unreviewed entries).

Member: magnesium chelatase (EC 6.6.1.1). Genes: METUNv1_03944 (F5RHZ4)
  protoporphyrin IX + Mg(2+) + ATP + H2O = Mg-protoporphyrin IX + ADP + phosphate + 3 H(+) [RHEA:13961]
Member: chlorophyllide a reductase (EC 1.3.7.15). Genes: METUNv1_03957 (F5RI07)
  3-deacetyl-3-vinylbacteriochlorophyllide a + 2 oxidized [2Fe-2S]-[ferredoxin] + ADP + phosphate = chlorophyllide a + 2 reduced [2Fe-2S]-[ferredoxin] + ATP + H2O + H(+) [RHEA:37051]
  bacteriochlorophyllide a + 2 oxidized [2Fe-2S]-[ferredoxin] + ADP + phosphate = 3-acetyl-3-devinylchlorophyllide a + 2 reduced [2Fe-2S]-[ferredoxin] + ATP + H2O + H(+) [RHEA:48944]
  3-deacetyl-3-(1-hydroxyethyl)bacteriochlorophyllide a + 2 oxidized [2Fe-2S]-[ferredoxin] + ADP + phosphate = 3-devinyl-3-(1-hydroxyethyl)chlorophyllide a + 2 reduced [2Fe-2S]-[ferredoxin] + ATP + H2O + H(+) [RHEA:48948]
Other members. Genes: METUNv1_03956 (F5RI06)
